Organism: Kangiella geojedonensis. Proteins placed by automatic annotation (unreviewed entries).

Sub-pathway: lipid IV(A) from (3R)-3-hydroxytetradecanoyl-[acyl-carrier-protein] and UDP-N-acetyl-alpha-D-glucosamine
Step 1 of 6: acyl-[acyl-carrier-protein]--UDP-N-acetylglucosamine O-acyltransferase (EC 2.3.1.129). Genes: lpxA (TQ33_1580, A0A0F6TRW4)
  a (3R)-hydroxyacyl-[ACP] + UDP-N-acetyl-alpha-D-glucosamine = a UDP-3-O-[(3R)-3-hydroxyacyl]-N-acetyl-alpha-D-glucosamine + holo-[ACP] [RHEA:67812]
Step 2 of 6: UDP-3-O-acyl-N-acetylglucosamine deacetylase (EC 3.5.1.108). Genes: lpxC (TQ33_1692, A0A0F6TS28)
  a UDP-3-O-[(3R)-3-hydroxyacyl]-N-acetyl-alpha-D-glucosamine + H2O = a UDP-3-O-[(3R)-3-hydroxyacyl]-alpha-D-glucosamine + acetate [RHEA:67816]
Step 4 of 6: UDP-2,3-diacylglucosamine diphosphatase (EC 3.6.1.54). Genes: lpxH (TQ33_0572, A0A0F6RBH1)
  UDP-2-N,3-O-bis[(3R)-3-hydroxytetradecanoyl]-alpha-D-glucosamine + H2O = 2-N,3-O-bis[(3R)-3-hydroxytetradecanoyl]-alpha-D-glucosaminyl 1-phosphate + UMP + 2 H(+) [RHEA:25213]
Step 6 of 6: tetraacyldisaccharide 4'-kinase (EC 2.7.1.130). Genes: lpxK (TQ33_1104, A0A0F6TQG1)
  a lipid A disaccharide + ATP = a lipid IVA + ADP + H(+) [RHEA:67840]

Pathway: lipid IV(A) biosynthesis (glycolipid biosynthesis) in Kangiella geojedonensis.
